# Cellular respiration > oxidative phosphorylation > ATP synthase complex > membrane MF0 subcomplex > subunit d

Organism: Beta vulgaris subsp. vulgaris
Source: MapMan bin assignment (MapMan store resource 534)

Genes assigned to this bin (1):
- bv9_225490_ttfu

Identifier: 2.4.6.1.4
Parent bin: Cellular respiration > oxidative phosphorylation > ATP synthase complex > membrane MF0 subcomplex
